OBP3 targets (part 2 of 2)
Arabidopsis thaliana, PlantRegMap

Transcription factor gene: AT3G55370

Targets with a motif in open or footprinted chromatin, continued:
AT4G31000, AT4G31170, AT4G31180, AT4G31240, AT4G31248, AT4G31290, AT4G31330, AT4G31450, AT4G31660, AT4G31880, AT4G31960, AT4G31980, AT4G32020, AT4G32030, AT4G32140, AT4G32160, AT4G32330, AT4G32600, AT4G32620, AT4G32670, AT4G32870, AT4G32920, AT4G32960, AT4G33040, AT4G33160,
AT4G33565, AT4G33625, AT4G33740, AT4G33770, AT4G33930, AT4G33940, AT4G33960, AT4G33980, AT4G34090, AT4G34400, AT4G34555, AT4G34750, AT4G34790, AT4G34950, AT4G35030, AT4G35070, AT4G35295, AT4G35500, AT4G35785, AT4G36550, AT4G36610, AT4G36680, AT4G36860, AT4G36970, AT4G37090,
AT4G37220, AT4G37250, AT4G37380, AT4G37550, AT4G37608, AT4G37810, AT4G37880, AT4G38070, AT4G38310, AT4G38380, AT4G38401, AT4G38520, AT4G38550, AT4G38780, AT4G38781, AT4G38790, AT4G38825, AT4G38900, AT4G39110, AT4G39195, AT4G39270, AT4G39360, AT4G39420, AT4G39580, AT4G39610,
AT4G39615, AT4G39630, AT4G39780, AT4G39900, AT4G40030, AT5G01010, AT5G01030, AT5G01070, AT5G01200, AT5G01215, AT5G01225, AT5G01380, AT5G01390, AT5G01670, AT5G01720, AT5G01734, AT5G01760, AT5G01800, AT5G01850, AT5G01880, AT5G02025, AT5G02080, AT5G02230, AT5G02420, AT5G02435,
AT5G02440, AT5G02480, AT5G02502, AT5G02505, AT5G02570, AT5G02580, AT5G02670, AT5G02680, AT5G02811, AT5G02830, AT5G02950, AT5G03030, AT5G03180, AT5G03250, AT5G03330, AT5G03820, AT5G03970, AT5G03980, AT5G03990, AT5G04090, AT5G04250, AT5G04460, AT5G04520, AT5G04750, AT5G04760,
AT5G04860, AT5G04920, AT5G04980, AT5G05360, AT5G05365, AT5G05435, AT5G05450, AT5G05795, AT5G05890, AT5G05985, AT5G06330, AT5G06610, AT5G06685, AT5G06700, AT5G06865, AT5G07400, AT5G07571, AT5G07580, AT5G07790, AT5G07860, AT5G07910, AT5G08075, AT5G08110, AT5G08139, AT5G08240,
AT5G08350, AT5G08430, AT5G08480, AT5G08540, AT5G08660, AT5G08690, AT5G08770, AT5G08780, AT5G09370, AT5G09460, AT5G09461, AT5G09462, AT5G09463, AT5G09540, AT5G09630, AT5G09755, AT5G09760, AT5G09850, AT5G09880, AT5G10010, AT5G10210, AT5G10290, AT5G10310, AT5G10560, AT5G10650,
AT5G10740, AT5G10745, AT5G10820, AT5G10830, AT5G10890, AT5G10946, AT5G10950, AT5G10970, AT5G11020, AT5G11325, AT5G11370, AT5G11480, AT5G11490, AT5G11500, AT5G11750, AT5G11840, AT5G11900, AT5G11970, AT5G12050, AT5G12150, AT5G12320, AT5G12350, AT5G12400, AT5G12420, AT5G12900,
AT5G12930, AT5G13030, AT5G13090, AT5G13760, AT5G13770, AT5G13845, AT5G13917, AT5G13950, AT5G14011, AT5G14105, AT5G14120, AT5G14140, AT5G14210, AT5G14280, AT5G14440, AT5G14450, AT5G14590, AT5G14600, AT5G14940, AT5G15022, AT5G15420, AT5G15740, AT5G15802, AT5G15805, AT5G15810,
AT5G15815, AT5G15820, AT5G15853, AT5G16200, AT5G16280, AT5G16450, AT5G16680, AT5G16720, AT5G16810, AT5G16870, AT5G16880, AT5G17233, AT5G17280, AT5G17540, AT5G17760, AT5G17850, AT5G17980, AT5G18130, AT5G18180, AT5G18260, AT5G18590, AT5G18610, AT5G18650, AT5G18790, AT5G18800,
AT5G18950, AT5G19120, AT5G19130, AT5G19150, AT5G19151, AT5G19240, AT5G19250, AT5G19490, AT5G19730, AT5G19760, AT5G19920, AT5G19970, AT5G20050, AT5G20080, AT5G20100, AT5G20670, AT5G20700, AT5G20840, AT5G21105, AT5G21222, AT5G21280, AT5G21960, AT5G22090, AT5G22210, AT5G22280,
AT5G22315, AT5G22530, AT5G22550, AT5G22850, AT5G22920, AT5G23100, AT5G23130, AT5G23250, AT5G23280, AT5G23405, AT5G23480, AT5G23540, AT5G23610, AT5G23665, AT5G23700, AT5G23850, AT5G24060, AT5G24130, AT5G24165, AT5G24206, AT5G24320, AT5G24390, AT5G24460, AT5G24870, AT5G24890,
AT5G25040, AT5G25050, AT5G25170, AT5G25240, AT5G25360, AT5G25990, AT5G26220, AT5G26280, AT5G26912, AT5G26990, AT5G27220, AT5G27510, AT5G27650, AT5G27715, AT5G27860, AT5G27950, AT5G28630, AT5G28750, AT5G28919, AT5G30490, AT5G35110, AT5G35460, AT5G35530, AT5G35560, AT5G35960,
AT5G35995, AT5G36160, AT5G36230, AT5G36925, AT5G37530, AT5G37740, AT5G38010, AT5G38030, AT5G38050, AT5G38212, AT5G38220, AT5G38300, AT5G38310, AT5G38510, AT5G38565, AT5G38570, AT5G38620, AT5G38900, AT5G38905, AT5G39330, AT5G39990, AT5G40000, AT5G40060, AT5G40340, AT5G40490,
AT5G40690, AT5G40720, AT5G40860, AT5G41030, AT5G41060, AT5G41100, AT5G41140, AT5G41180, AT5G41330, AT5G41380, AT5G41612, AT5G41620, AT5G41670, AT5G41675, AT5G41680, AT5G41774, AT5G41920, AT5G41940, AT5G41970, AT5G42070, AT5G42110, AT5G42200, AT5G42220, AT5G42232, AT5G42290,
AT5G42310, AT5G42325, AT5G42350, AT5G42360, AT5G42470, AT5G42620, AT5G42670, AT5G42760, AT5G42860, AT5G42930, AT5G42940, AT5G43030, AT5G43100, AT5G43210, AT5G43260, AT5G43450, AT5G43455, AT5G43540, AT5G43570, AT5G44010, AT5G44040, AT5G44050, AT5G44060, AT5G44283, AT5G44286,
AT5G44500, AT5G44530, AT5G44565, AT5G44582, AT5G44730, AT5G44910, AT5G45030, AT5G45190, AT5G45280, AT5G45290, AT5G45440, AT5G45469, AT5G45470, AT5G45840, AT5G46060, AT5G46140, AT5G46160, AT5G46325, AT5G46510, AT5G46595, AT5G46720, AT5G46780, AT5G46850, AT5G47060, AT5G47330,
AT5G47360, AT5G47400, AT5G47510, AT5G47570, AT5G47610, AT5G47690, AT5G47730, AT5G48200, AT5G48385, AT5G48465, AT5G48470, AT5G48480, AT5G48500, AT5G48680, AT5G48800, AT5G48900, AT5G49120, AT5G49152, AT5G49220, AT5G49440, AT5G49470, AT5G49525, AT5G49530, AT5G49560, AT5G49665,
AT5G49700, AT5G49750, AT5G50120, AT5G50230, AT5G50450, AT5G50780, AT5G51130, AT5G51180, AT5G51380, AT5G51440, AT5G51510, AT5G51560, AT5G51590, AT5G51830, AT5G51920, AT5G52070, AT5G52380, AT5G52410, AT5G52545, AT5G52760, AT5G52820, AT5G52882, AT5G52901, AT5G53030, AT5G53080,
AT5G53140, AT5G53144, AT5G53220, AT5G53570, AT5G53750, AT5G53930, AT5G53960, AT5G54050, AT5G54130, AT5G54148, AT5G54400, AT5G54865, AT5G54870, AT5G54990, AT5G55125, AT5G55550, AT5G55560, AT5G55770, AT5G55860, AT5G56020, AT5G56040, AT5G56120, AT5G56140, AT5G56240, AT5G56260,
AT5G56590, AT5G56610, AT5G56790, AT5G57120, AT5G57150, AT5G57181, AT5G57330, AT5G57460, AT5G57565, AT5G57580, AT5G57710, AT5G57720, AT5G57785, AT5G57910, AT5G58370, AT5G58375, AT5G58640, AT5G58790, AT5G58900, AT5G58950, AT5G59050, AT5G59055, AT5G59210, AT5G59450, AT5G59490,
AT5G59732, AT5G59760, AT5G59830, AT5G59930, AT5G59960, AT5G59970, AT5G60160, AT5G60170, AT5G60190, AT5G60400, AT5G60570, AT5G60580, AT5G60710, AT5G61190, AT5G61330, AT5G61450, AT5G61520, AT5G61590, AT5G61610, AT5G61865, AT5G62130, AT5G62576, AT5G62620, AT5G62800, AT5G62820,
AT5G62950, AT5G63100, AT5G63145, AT5G63150, AT5G63490, AT5G63500, AT5G63520, AT5G63940, AT5G64120, AT5G64220, AT5G64450, AT5G64460, AT5G64480, AT5G64550, AT5G64552, AT5G64710, AT5G64910, AT5G65100, AT5G65205, AT5G65300, AT5G65445, AT5G65480, AT5G65550, AT5G65560, AT5G65570,
AT5G65620, AT5G65740, AT5G65750, AT5G65860, AT5G65920, AT5G65990, AT5G66050, AT5G66053, AT5G66070, AT5G66180, AT5G66211, AT5G66440, AT5G66550, AT5G66580, AT5G66650, AT5G66658, AT5G66820, AT5G66860, AT5G67000, AT5G67090, AT5G67350, AT5G67460, AT5G67488, AT5G67540, AT5G67550,
AT5G67640, ATAF1, ATB BETA, ATB' GAMMA, ATBRXL2, AtCDC48B, ATCOAE, ATE1, ATERDJ2A, ATG12A, ATG13, ATG18G, ATG8B, ATG8C, ATG8F, ATG8G, ATGP4, ATH1, ATHB-15, ATHM2, AtIPCS1, AtIPCS3, ATK2, ATL5, ATM1,
ATM2, ATMDAR2, ATMPK8, ATNTH1, ATP-PRT1, ATPI4K ALPHA, ATR2, AtS40-3, ATSDI1, ATSIK, ATSK12, ATSMC2, ATTPS6, ATUBC2-1, AtVEX1, AUD1, AUG2, AUG7, AUX1, AVA-P2, B120, B160, BAG2, BAG3, BAM4,
BAM5, BAM6, BAS1, BBX15, BBX19, BBX21, BBX28, BCAT-2, BCE2, BCP1, BEE1, BEE2, BEH1, BEH2, BEL1, BES1, BETA-OHASE 1, BETA-VPE, BGAL3, BGLU29, BGLU40, BGLU46, BIM2, BIM3, BLH1,
BLH2, BLI, BMY2, BMY3, BOB1, BON1, BOR1, BRCC36A, BRG1, BRL1, BRL3, BRM, BRXL1, BSK5, BSK6, BSK9, BSL1, BSL2, BT2, BT4, BTF3, BTR1L, BTS, bZIP2, BZIP34,
bZIP52, bZIP6, BZIP60, BZO2H1, BZO2H3, c-NAD-MDH2, CAB1, CAM1, Cand1, CAO, CAS1, CAT2, CAT6, CAX3, CB5-C, CB5LP, CBF1, CBSX3, CCoAOMT1, CCP1, CCS52A2, CCT1, CCX4, CDC2, CDC5,
CDC6, CDF1, CDF2, CDI, CDKB2;2, CDKD1;1, CDKD1;3, CDS1, CDS4, CENP-C, CEP1, CER9, CES101, CESA2, CEST, CHB3, CHC1, CHIL, CHR4, CHX20, CHX9, CID10, CID4, CID8, CINV1,
CIP7, CIPK15, CIPK17, CIPK18, CIPK2, CIPK21, CIPK3, CIPK5, CK1, CKA1, CKA3, CKB2, CKB3, CKB4, ckl12, CKL2, ckl5, ckl8, CKX7, CLA1, CLC-C, CLC2, CLE14, CLE17, CLE22,
CLE41, CLE42, CLE44, CLF, CLH2, CLL2, CLPP6, CML38, CML42, CMPG2, CMT2, CNGC13, CNGC15, CNGC5, COBL10, COBL6, COBL7, COL2, COL9, COP8, COR27, COR413-PM2, CP31B, CP5, CPD,
CPK28, CPK32, CPK33, CPL1, cPT4, CR4, CR88, CRD1, CRF10, CRF4, CRK1, CRK3, CRLK1, CRLK2, CRT1, CRT3, CRY1, CRY2, CRY3, CSLB03, CSLC12, CSLC6, CSLG3, CSN5A, CSN5B,
CSTF64, CSTF77, CUL4, CVP2, CW14, CXE12, CXE13, CXE16, CXE5, CXXS1, CYCB1;1, CYCB2;3, CYCB2;4, CYCD3;1, CYCD3;3, CYCJ18, CYCT1;4, CYP51G1, CYP705A12, CYP705A18, CYP705A22, CYP705A32, CYP705A33, CYP705A4, CYP706A4,
CYP707A3, CYP709B3, CYP710A3, CYP714A2, CYP715A1, CYP71A14, CYP71B11, CYP71B20, CYP71B23, CYP71B4, CYP71B7, CYP72A14, CYP72A15, CYP79F2, CYP81D11, CYP81D4, CYP81G1, CYP81H1, CYP86C3, CYP94B2, CYP94C1, CYP96A4, CYS2, D6PKL2, DABB1,
DAD2, DAG2, DAN1, DAR2, DAR3, DAR6, DBP1, DCL3, DDB2, DEAR2, DEG2, DELTA-OAT, DFB, DGK2, DGK3, DHNAT2, DIC2, DIN11, DIN4, DL1C, DME, DOX1, DPA, DPA4, DPB,
DPE2, DPL1, DREB19, DREB26, DREB2A, DREB2B, DRP4C, DRS1, DRT102, DSI-1VOC, DUF2, DXR, DYL1, E2F1, E2F3, EB1B, EC1.4, ECT2, ECT3, ECT5, EDA16, EDA32, EDA7, EDD1, EDR2,
eEF-1Bb1, EFE, EFR, EHB1, EHD1, EIF2 BETA, EIF2 GAMMA, EIF4A-2, EIF4B1, ELF3, ELF4-L2, ELF4-L3, ELIP2, emb1129, emb1187, EMB1241, emb1379, emb1644, EMB1873, emb2386, EMB2453, emb2726, emb2742, emb2746, EMB2770,
EMB3006, EMB3105, EMB3120, EMB3136, EMB93, EMB975, EME1B, EML1, EML3, ENDO3, ENH1, ENODL19, ENT4, ENT6, EOL2, ERD1, ERD2, ERD3, ERD6, ERD7, ERF1-3, ERF104, ERF11, ERF3, ERF7,
ERF9, ERG28, ERMO2, ERS1, ESC, ESL1, ETFQO, ETO1, EXLA2, EXO70D1, EXO70G2, EXPA1, EXPA10, EXPA15, EXPA20, EXPB1, EYE, FACE2, FAH2, FATB, FBA2, FBH2, FBP, FBP7, FBS2,
FBS3, FBS4, FC2, FD3, FDH, FDM1, FER1, FER3, FER4, Fes1A, Fes1B, FEY, Fh5, FHIT, FHL, FKD1, FLA15, FLA17, FLA20, FLC, FLD, FLOT1, FLP, FLS1, FOLK,
FP6, FPA, FQR1, FRA8, FRS12, FRS4, FRS8, FUM1, FUR1, FUT2, FVE, FY, FZR2, G-TMT, G1, G3Pp4, G3Pp5, G6PD2, G6PD6, GAD, GAF1, GAI, GALS1, GAMMA-VPE, GAPCP-1,
GATA11, GATA16, GATA23, GATA26, GATA3, GATA5, GATA9, GATL10, GATL2, GATL3, GATL7, GAUT13, GAUT14, GAUT3, GAUT4, GB1, GBF4, GDC1, GDI, GDI1, GER1, GEX2, GF14 PHI, GGP1, GGPS1,
GGT1, GH9A1, GH9C2, GI, GID1B, GIP1, GLIP4, GLP6, GLP7, GLR2, GLR3.3, GLR3.4, GLT1, GLTP2, GLY1, GLYI4, GLYI7, GMI1, GMII, GN, GolS3, GPAT3, GPDHp, GPK1, GPP1,
GPT1, GPX2, GPX3, GPX6, GR, GR-RBP3, GR-RBP6, GRF1, GRF2, GRF3, GRF7, GRF9, GRP14, GRP2, GRP4, GrxC5, GSL03, GSL05, GSL11, GSL8, GSTF10, GSTF6, GSTU1, GSTU2, GSTU24,
GSTU26, GSTU3, GSTU5, GT18, GT2, GTL1, GTR2, GulLO2, GUS2, GYRB2, HA3, HAB1, HAC5, HAM1, HAM2, HAM3, HAT1, HAT22, HAT3.1, HAT9, HB-1, HB-12, HB-7, HB-8, HB18,
HB20, HB22, HB23, HB24, HB4, HDA05, HDA14, HDA18, HDG1, HDR, HEMA2, HEMD, HEXO3, HHP4, HHP5, HIR1, HIR2, HIT3, HL, HMA1, HMG1, HMGS, HON4, HOS10, HOS15,
HR4, HRB1, HRS1, HSC70-1, HSF3, HSFB4, HSP60, Hsp70-15, HSP70T-2, HSP81-2, Hsp81.4, HSP91, HTA10, HTA11, HTA7, HTA8, HUB1, HVA22C, HVA22K, HVT1, HWI1, HWS, HYH, HYP1, I-2,
IAA13, IAA16, IAGLU, IBR3, IBR5, ICK1, ICK3, ICU2, IDD1, IDD16, IDD4, IDD5, IDH-III, IDL1, IDN2, IGMT5, ILL6, IMPL2, INH3, iPGAM1, IQD19, iqd2, IQD22, IQD29, iqd33,
IQD5, IREG2, IRX15-L, ISU1, ITN1, ITPK4, J2, J20, J3, JAL22, JAL33, JAR1, JAZ10, JAZ11, JAZ5, JR1, KAK, KAN, KAN2, KAT3, KCS1, KCS11, KCS2, KCS20, KCS5,
KCS7, KCS8, KIN1, KIN10, KIN2, KIPK, KMS2, KNAT1, KNAT3, KOB1, KRP6, KT1, KT2, KT2/3, KUF1, KUP6, KUP9, LAC1, LAC10, LAG13, LARP1a, LBD16, LBD29, LBD37, LBD39,
LBD4, LCB1, LCL1, LCR, LCR41, LCR60, LCR61, LCR69, LEA18, LHB1B2, LHCA4, LHCB4.3, LHW, LIG6, LLG1, LLG3, LOG2, LOG5, LOH2, LOL1, LON4, LPA1, LPLAT2, LPP3, LPPepsilon1,
LRX2, LRX3, LSF1, LSH3, LSH5, LSH6, LSMT-L, LSP1, LTI78, LTP5, LTP6, LUL4, LUT1, LYM3, MAF1, MAF3, MAF5, MAGO, MAKR4, MAKR5, MAKR6, MAP3KA, MAP65-1, MAP65-7, MAP70-1,
MAP70-4, MAPKKK5, MAPKKK6, MAX2, MBD11, MBD8, MBD9, MBF1A, MBR1, MC2, MC3, MCM5, MDH, MDP40, MEB2, MED10A, MED32, MEE44, MEE47, MEE60, MGDC, MGP3, MGT10, MGT3, MIR156h,
MIR159a, MIR160b, MIR161, MIR167a, MIR168a, MIR169a, MIR171c, MIR396a, MIR396b, MIR402, MIR774a, MIR776, MIR859, MIR866, MIRO2, MIZ1, MKK5, MKK6, MKK9, MLO10, MLO12, MLO6, MLO8, MLP34, MLS,
MMT, MMZ2, MNS2, MNS3, MO1, MOB1-like, MOD1, MORF9, MOS1, MPK11, MPK14, MPK16, MPK4, MPK6, MPS1, MRB1, MRH1, mSFC1, MSL6, MSR2, MSRB2, MSRB7, MST1, MT1C, MTHSC70-2,
MTM2, MTN1, MTO1, MTSSB, MUR4, MYB1, MYB12, MYB2, MYB3, MYB32, MYB37, MYB3R-4, MYB4, MYB43, MYB50, MYB51, MYB52, MYB59, MYB6, MYB79, MYB86, MYB88, MYB95, MYBR1, MYC3,
NAC005, NAC019, NAC036, NAC041, NAC050, NAC053, NAC071, NAC074, NAC083, NAC084, NAC1, NAC2, NAC3, NACA3, NADP-ME2, NAF1, NAGK, NAK, NAP1;3, NAS4, NAT12, NAT8, NCED3, NCLPP7, NCS1,
NdhT, NDL1, NDL2, NDP1, NDPK2, NEK2, NEK4, Nek7, NET1C, NET1D, NET2D, NET4B, NF-YA10, NF-YA3, NF-YA5, NF-YA6, NF-YA9, NF-YB8, NFD6, NGA1, NGA3, NHL12, NHX3, NIA2, NIT1,
NIT2, NOA1, NOI, NOP56, NPGR2, NPH4, NPSN11, NPSN13, NPY3, NPY5, NRAMP1, NRP1, NRPB1, NRPB3, NRPB4, NRPB8A, NRPD1A, NRPD7, NRT1.7, NSF, NSH3, NTF2B, NTL9, NTM1, NTRB,
NTT, NTT1, NUDT12, NUDX13, NUDX15, NYE1, OBE2, OBP3, OCT2, OPS, OPT3, OPT5, ORC1B, ORC5, ORP1D, ORS1, OXS3, P1R1, P1R3, p24delta5, PA200, PAC1, PAD2, PAD3, PAE1,
PAF1, PAH1, PAHX, PAP17, PAP18, PAP2, PAP27, PAP28, PAP8, PAR2, PAT1, PBA1, PBD1, PBF1, PBP1, PBS1, PCK1, PDAT, PDE329, PDE331, PDE345, PDF1.2c, PDIL1-3, PDIL2-2, PDIL2-3,
PDLP1, PDLP2, PDLP6, PDV1, pEARLI4, PES2, PETC, PEX11C, PEX11E, PEX3, PFA-DSP5, PFC1, PFI, PFK7, PGIP2, PGM, PGP1, PGR5-LIKE A, PGSIP7, PGY1, PHB, PHB4, PHF1, PHO2, Phox4,
PHS1, PHT4;5, PHV, PHYA, PID, PIE1, PIL2, PIN1, PIP1C, PIP5K2, PIP5K6, PIRL4, PK1, PK1B, PKL, PKS2, PLA2-ALPHA, PLAT3, PLDALPHA1, PLDP2, PLL1, PLL5, PLMT, PLP1, PLP9,
PMI2, PnsB1, PnsB2, POL, POLGAMMA2, POR C, PP2-A11, PP2-A12, PP2-A3, PP2A-2, PP2A-4, PPa2, PPI1, PR5K, PRA1.A2, PRA1.B4, PRAF1, PRE5, PRF4, PRF5, PRL, PROPEP5, PROT2, PRR2, PRR3,
PRR7, PRXCA, PRXQ, PSAD-1, PSAE-1, PSBP-2, PSK1, PSK3, PSKR2, PSY, PSY1, PSY1R, PTAC18, PTAC6, PTB1, PTF1, PUB22, PUB26, PUB38, PUB39, PUB4, PUM19, PUM2, PUP11, PUP5,
PUT4, PUT5, PYL4, PYR4, QWRF8, RAB11c, RAB18, RAB1A, RAB1C, RAB7A, RABA1d, RABA1g, RABA4C, RABA5E, RABC2A, RAC10, RAC6, RACK1B_AT, RAD51C, RALF1, RALF23, RALFL33, RAN1, RAP2.10, RAP2.2,
Rap2.6L, RAP2.7, RAPTOR2, RAV1, RAV2, RAX2, RBL14, RBL4, RBOHA, RBP-DR1, RBP1, RBP47C, RCAR3, RCE1, RDR1, RDUF1, RECA3, RER1B, REV, RFI2, RGA1, RGL2, RGLG1, RHA1, RHC2A,
RHD4, RHF1A, RHF2A, RIBA2, RIC7, RING, RIP2, RK3, RKF3, RLK902, RLP22, RLP29, RLP32, RLP33, RLP37, RLP44, RLP52, RLP57, RNR1, RNS2, ROD1, ROP10, ROPGAP3, ROS4, RP1,
RP2, RPA, RPA70D, RPI2, RPK1, RPK2, RPL18AA, RPL27, RPN10, RPS4, RPS5B, RPT1A, RPT2, RPT4A, RPT5A, RPT6A, RR16, RR3, RR5, RRS1, RS27A, RS40, RSH3, RSL4, RSZ22,
RTFL10, RTFL11, RTFL12, RTL1, RTNLB3, RUL1, RVE1, RVE8, SAE1A, SAG18, SAMDC, SAMTL, SAP18, SAP7, SARD1, SAUR20, SAUR21, SBT3.5, SCAB1, SCAMP2, SCAMP5, SCC3, SCL3, SCO1, SCPL11,
SCPL12, SCPL19, scpl26, SCPL27, SCPL49, SCRL22, SCY1, SD2-5, SDH7, SDH8, SDRB, SEC22, SEC6, SEC8, SEH, SEP2, SEP4, SETH5, SETH6, SEU, SGA2, SGP1, SGR5, SGS3, SGT1B,
SHI, SHM7, SHN2, SHP1, SHP2, SHV3, SHY2, SIAR1, SIGC, SIP1, SIZ1, SK1, SK13, SK21, SKIP16, SKIP2, SKP2A, SKS1, sks10, sks17, sks18, SKU5, SLAH2, SLAH3, SLAH4,
SLD2, SLP2, SMP1, SNAP33, SNC4, SNL2, SNL6, SNOR105, SNRK2.3, SNRK2.9, SNZ, SOB5, SOG1, SOL1, SOS3, SOT16, SOT7, SPH8, SPL14, SPL15, SPL2, SPL9, SPP, SPP1, SPP2,
SPPA, SPPL4, SPS1, SPS2, SPS2F, SPT1, SPT42, SPX1, SPX2, SQE3, SR1, SR34b, SRF7, SRFR1, SRO2, SRS2, SS2, SS3, STH, STN7, STT3A, STY1, STY8, SUC1, SUE4,
SULTR3;4, SUS2, SUT4, SUVH4, SUVR2, SUVR5, SVL3, SVL4, SVP, SVR7, SWC2, SWEET2, SWEET8, SWI1, SWI3B, SWP, SYN2, SYP122, SYP132, SYP23, SYP41, SYP43, SYTC, TAC1, TADA,
TAF2, TAG1, TBL12, TBL16, TBL27, TBL31, TBL32, TBL34, TBL35, TBL45, TCH3, TCP10, TCP20, TCP4, TED4, TEM1, TEX1, TFL2, TGA3, TH9, THE1, THFS, THO7, THY-1, Tic20-I,
TIC40, TIF3B1, TIL, TIM17-2, TIM23-1, TIM44-2, TIP, TIP2;3, TKI1, TLP9, TMK1, TOC33, TOC64-III, TOE2, TOM3, TOPP2, TOPP3, TOPP5, TPI, TPPB, TPPE, TPPI, TPR1, TPR14, TPR2,
TPR3, TPS11, TPS4, TPS7, TPST, TRFL3, TRFL6, TRFL7, TRM10, TRM15, TRM19, TRM24, TRM25, TRM26, TRM27, TRM28, TRM31, TRM5, TRM8, TRM9, TRP1, TRX3, TSB1, TSD2, TSL,
TT12, TT2, TTG2, TTL1, TTL4, TUB4, TXND9, TXR1, U2A', U3B, UAP56a, UBA1A, UBC14, UBC20, UBC22, UBC30, UBC6, UBP12, UBP15, UBP17, UBP18, UBP1B, UBP22, UBP23, UBP25,
UBP3, UBP7, UBQ10, UBQ14, UBQ3, UCC2, UCP5, UGP3, UGT71B8, UGT72B3, UGT72E1, UGT72E2, UGT73C1, UGT76C2, UGT76E1, UGT76E11, UGT76E2, UKL2, UKL5, ULP1D, ULT2, UMAMIT15, UMAMIT20, UMAMIT33, UMAMIT45,
UNE1, UNE5, UP6, UPB1, UPF3, UPL4, UPL5, UPS2, URE, UREF, UXS3, UXS6, VAG2, VAM3, VAMP721, VAP27-2, VDAC4, VDD, VGT1, VHA-A3, VLN2, VLN4, VOZ1, VPS2.1, VPS2.2,
VPS2.3, VPS37-1, VPS60.1, VPS60.2, VPS9B, VRN1, VSR6, VTE5, WAKL6, WDL1, WEB1, WIN2, WNK1, WNK5, WOX12, WRKY15, WRKY19, WRKY2, WRKY21, WRKY22, WRKY31, WRKY32, WRKY39, WRKY4, WRKY47,
WRKY57, WRKY62, WRKY72, WRKY8, WSIP2, XBAT31, XBAT33, XBAT34, XDH1, XGD1, XID, XLG2, XRCC3, XRI1, XRN3, XTH2, XTH32, XTH8, Y14, YAB2, YSL3, YSL8, YUC3, ZAC, ZAP1,
ZAT, ZAT7, ZFHD1, ZFN1, ZIGA4, ZIM, ZIP5, ZIP6, ZPR3, ZR3
